SWI/SNF chromatin remodelers

Organism: Danio rerio
Source: Reactome R-DRE-9932451

Inferred computationally, by protein orthology, from the curated human pathway; names of forms and residue numbers follow that pathway's proteins.

PMID: 29374058, 26601204, 17640523, 35477757, 32303701, 33053319, 12419247, 19279220, 23644491, 25241744, 39511190, 19279218, 36496390, 38081975, 32001526, 30343899, 37031881, 32958894, 30397315

Parent pathway: ATP-dependent chromatin remodelers
Child pathways:
- Formation of the canonical BAF (cBAF) complex
- Formation of the polybromo-BAF (pBAF) complex
- Formation of the embryonic stem cell BAF (esBAF) complex
- Formation of the non-canonical BAF (ncBAF) complex

Participating genes (sub-pathways included) (13): actb1, actb2, bcl7a, bcl7ba, bcl7bb, brd9, smarca4a, smarcc1a, smarcc1b, smarcc2, smarcd1, smarcd2, ss18